Pasteurella multocida 671/90

Carbohydrate-active enzymes of this genome, by CAZy family (locus or protein name [GenBank protein]).
Taxonomy ID: 747
Lineage: cellular organisms; Bacteria; Pseudomonadati; Pseudomonadota; Gammaproteobacteria; Pasteurellales; Pasteurellaceae; Pasteurella
Glycoside Hydrolases (GH) in 13 proteins; GlycosylTransferases (GT) in 40 proteins; Carbohydrate Esterases (CE) in 2 proteins; Carbohydrate-Binding Modules (CBM) in 5 proteins

GH3
  H0H15_05905 (NagZ) [QMT70020.1]
GH23
  H0H15_01535 [QMT69226.1]
  H0H15_09380 (MltC) [QMT70663.1]
  H0H15_06030 (MltF) [QMT70043.1]
GH32
  H0H15_06995 [QMT70224.1]
GH33
  H0H15_03410 [QMT69563.1]
  H0H15_00825 [QMT70888.1]
GH77
  H0H15_02660 (MalQ) [QMT69426.1]
GH102
  H0H15_01305 (MltA) [QMT69188.1]
GH103
  H0H15_02510 [QMT69399.1]
GHnc
  H0H15_10030 (MltG) [QMT70774.1]
GT2
  H0H15_02500 [QMT69397.1]
  H0H15_09305 [QMT70650.1]
  H0H15_00115 [QMT68976.1]
  H0H15_04005 [QMT70917.1]
  H0H15_00110 [QMT68975.1]
  H0H15_08610 [QMT70517.1]
  H0H15_02505 [QMT69398.1]
GT2+GT2
  H0H15_03995 [QMT69668.1]
GT2+GT45
  H0H15_01960 [QMT69305.1]
GT4
  H0H15_00130 (fragment) [QMT68979.1]
  H0H15_00775 [QMT69094.1]
  H0H15_00125 (fragment) [QMT68978.1]
  H0H15_00795 [QMT69098.1]
GT5
  H0H15_02680 (GlgA) [QMT69430.1]
GT8
  H0H15_00120 [QMT68977.1]
GT9
  H0H15_09230 [QMT70637.1]
  H0H15_07015 (WaaF) [QMT70228.1]
  H0H15_00090 [QMT68971.1]
  H0H15_07020 (RfaC) [QMT70229.1]
  H0H15_09285 [QMT70963.1]
GT19
  H0H15_06330 (LpxB) [QMT70100.1]
GT25
  H0H15_00095 [QMT68972.1]
  H0H15_02490 [QMT69395.1]
  H0H15_00105 [QMT68974.1]
GT28
  H0H15_05530 (MurG) [QMT69951.1]
GT30
  H0H15_09300 (WaaA) [QMT70649.1]
GT32
  H0H15_00205 [QMT68993.1]
GT35
  H0H15_02685 [QMT69431.1]
GT51
  H0H15_03185 (PbpC) [QMT69525.1]
  H0H15_01525 (MtgA) [QMT69224.1]
  H0H15_10260 [QMT70816.1]
  H0H15_02165 (MrcB) [QMT69342.1]
GT52
  H0H15_02485 [QMT69394.1]
GT80
  H0H15_05300 [QMT69906.1]
GT107+GT107
  H0H15_03985 [QMT69666.1]
GT119
  H0H15_06615 (RodA) [QMT70152.1]
  H0H15_05535 (FtsW) [QMT69952.1]
GT121
  H0H15_06925 [QMT70213.1]
GT129
  H0H15_02495 [QMT69396.1]
CE9
  H0H15_04505 (NagA) [QMT69759.1]
CE11
  H0H15_05500 (LpxC) [QMT69945.1]
CBM48+GH13
  H0H15_02665 (GlgB) [QMT69427.1]
  H0H15_02670 (GlgX) [QMT69428.1]
CBM50
  H0H15_06445 (LysM) [QMT70122.1]
CBM50+CBM50
  H0H15_08875 (NlpD) [QMT70569.1]
  H0H15_04655 [QMT69786.1]